Peptidoglycan biosynthesis in Lentihominibacter faecis
Subsystem of 2764712.3 (emmamglass/ProbioticsAndWomensHealth), a genome-scale metabolic model of Lentihominibacter faecis. It holds 8 reactions and 9 genes.
The model file names no subsystems; reactions are grouped by the subsystem or pathway that their identifiers have in BiGG, VMH, KEGG or MetaCyc, so a group may be only a fragment of its pathway.
Identifiers like amij:EQM06_08820 are KEGG genes, often of other species, which seem to stand in for this genome's matching genes.

1. Udp-N-Acetylmuramoyl-L-Alanyl-D-Glutamyl-L-Lysine:Alanyl-D-Alanine Ligase (Adp-Forming), EC 6.3.2.10
   UDP-N-acetylmuramoyl-L-alanyl-D-glutamyl-L-lysine + ATP + Ala-Ala ⇌ UDP-N-acetylmuramoyl-L-alanyl-D-glutamyl-L-lysyl-D-alanyl-D-alanine + ADP + Phosphate + H+  (cytosol)
   Genes: amij:EQM06_08820 or hmo:HM1_1592 or halk:CUU95_12670 or dsf:UWK_01734 or net:Neut_0907

2. Undecaprenyl-diphosphate phosphohydrolase, EC 3.6.1.27
   Bactoprenyl diphosphate + H2O → Phosphate + 2 H+ + Undecaprenylphosphate  (cytosol)
   Genes: amt:Amet_4339

3. Udpmurac(Oyl-L-Ala-D-Gamma-Glu-L-Lys-D-Ala-D-Ala):Undecaprenyl-Phosphate Phospho-N-Acetylmuramoyl-Pentapeptide-Transferase, EC 2.7.8.13
   UDPMurAc(oyl-L-Ala-D-gamma-Glu-L-Lys-D-Ala-D-Ala) + Undecaprenylphosphate ⇌ MurAc(oyl-L-Ala-D-gamma-Glu-L-Lys-D-Ala-D-Ala)-diphospho- undecaprenol + UMP  (cytosol)
   Genes: amic:Ami3637_12110

4. Udp-N-Acetylmuramoyl-L-Alanyl-Gamma-D-Glutamyl-Meso-2,6-Diaminopimeloyl-D-Alanyl-D-Alanine:Undecaprenyl-Phosphate Phospho-N-Acetylmuramoyl-Pentapeptide-Transferase, EC 2.7.8.13
   Undecaprenylphosphate + UDP-N-acetylmuramoyl-L-alanyl-D-glutamyl-6-carboxy-L-lysyl-D-alanyl- D-alanine ⇌ UMP + Undecaprenyl-diphospho-N-acetylmuramoyl-L-alanyl-D-glutamyl-meso-2-6-diaminopimeloyl-D-alanyl-D-alanine  (cytosol)
   Genes: amic:Ami3637_12110

5. Udp-N-Acetyl-D-Glucosamine:Undecaprenyl-Diphospho-N-Acetylmuramoyl-L-Alanyl-Gamma-D-Glutamyl-Meso-2,6-Diaminopimeloyl-D-Alanyl-D-Alanine 4-Beta-N-Acetylglucosaminlytransferase, EC 2.4.1.227
   Undecaprenyl-diphospho-N-acetylmuramoyl-L-alanyl-D-glutamyl-meso-2-6-diaminopimeloyl-D-alanyl-D-alanine + UDP-N-acetylglucosamine ⇌ Undecaprenyl-diphospho-N-acetylmuramoyl--N-acetylglucosamine-L-ala-D-glu-meso-2-6-diaminopimeloyl-D-ala-D-ala + UDP  (cytosol)
   Genes: lxy:O159_16300 or amic:Ami3637_12125

6. Udp-N-Acetyl-D-Glucosamine:N-Acetyl-Alpha-D-Muramyl(Oyl-L-Ala-Gamma-D-Glu-L-Lys-D-Ala-D-Ala)-Diphosphoundecaprenol 4-Beta-N-Acetylglucosaminlytransferase, EC 2.4.1.227
   MurAc(oyl-L-Ala-D-gamma-Glu-L-Lys-D-Ala-D-Ala)-diphospho- undecaprenol + UDP-N-acetylglucosamine ⇌ Undecaprenyl-diphospho-N-acetylmuramoyl-(N-acetylglucosamine)-L-alanyl-gamma-D-glutamyl-L-lysyl-D-alanyl-D-alanine + UDP  (cytosol)
   Genes: lxy:O159_16300 or amic:Ami3637_12125

7. UDP-N-acetylmuramoyl-L-alanyl-D-glutamate:L-lysine ligase, EC 6.3.2.7
   ATP + L-Lysine + UDP-N-acetylmuramoyl-L-alanyl-D-glutamate → UDP-N-acetylmuramoyl-L-alanyl-gamma-D-glutamyl-L-lysine + ADP + Phosphate + H+  (cytosol)

8. UDP-N-acetylmuramoyl-L-alanyl-D-glutamyl-L-lysine:alanyl-D-alanine, EC 6.3.2.10
   UDP-N-acetylmuramoyl-L-alanyl-gamma-D-glutamyl-L-lysine + ATP + Ala-Ala → UDPMurAc(oyl-L-Ala-D-gamma-Glu-L-Lys-D-Ala-D-Ala) + ADP + Phosphate + H+  (cytosol)

Genes: amij:EQM06_08820, hmo:HM1_1592, halk:CUU95_12670, dsf:UWK_01734, net:Neut_0907, amt:Amet_4339, lxy:O159_16300, amic:Ami3637_12125, amic:Ami3637_12110